A KEGG organism pathway
Organism: Clostridium scatologenes (Prokaryotes > Bacteria > Clostridia > Clostridium)
Derived from the reference map by orthology, which does not show that the pathway is active here.

[Reactions]
- L-Aspartate => 4-Phospho-L-aspartate. ATP + L-Aspartate <=> ADP + 4-Phospho-L-aspartate (R00480, EC 2.7.2.4). Catalysed by aspartate kinase: CSCA_1207, CSCA_1690, CSCA_2770.
- Pyruvate + L-Aspartate 4-semialdehyde => (2S,4S)-4-Hydroxy-2,3,4,5-tetrahydrodipicolinate. L-Aspartate 4-semialdehyde + Pyruvate <=> (2S,4S)-4-Hydroxy-2,3,4,5-tetrahydrodipicolinate + H2O (R10147, EC 4.3.3.7). Catalysed by 4-hydroxy-tetrahydrodipicolinate synthase: CSCA_0377, CSCA_0382, CSCA_1688, CSCA_4741.
- (2S,4S)-4-Hydroxy-2,3,4,5-tetrahydrodipicolinate => 2,3,4,5-Tetrahydrodipicolinate. 2,3,4,5-Tetrahydrodipicolinate + NAD+ + H2O <=> (2S,4S)-4-Hydroxy-2,3,4,5-tetrahydrodipicolinate + NADH + H+ (R04198, EC 1.17.1.8). Catalysed by 4-hydroxy-tetrahydrodipicolinate reductase: CSCA_1687, CSCA_1717, CSCA_4740, CSCA_5038.
- (2S,4S)-4-Hydroxy-2,3,4,5-tetrahydrodipicolinate => 2,3,4,5-Tetrahydrodipicolinate. 2,3,4,5-Tetrahydrodipicolinate + NADP+ + H2O <=> (2S,4S)-4-Hydroxy-2,3,4,5-tetrahydrodipicolinate + NADPH + H+ (R04199, EC 1.17.1.8). Catalysed by 4-hydroxy-tetrahydrodipicolinate reductase: CSCA_1687, CSCA_1717, CSCA_4740, CSCA_5038.
- (S)-4-Hydroxymandelate => 4-Hydroxyphenylglyoxylate. (S)-4-Hydroxymandelate + Oxygen <=> 4-Hydroxyphenylglyoxylate + Hydrogen peroxide (R06633, EC 1.1.3.46). Catalysed by 4-hydroxymandelate oxidase: CSCA_4771.

[Other genes on the map]
- CSCA_1689: aspartate-semialdehyde dehydrogenase [K00133; EC 1.2.1.11]
- CSCA_4742: aspartate-semialdehyde dehydrogenase [K00133; EC 1.2.1.11]

[Compounds on the reference map, across all species]
S-Adenosyl-L-methionine; Pyruvate; L-Aspartate; Sulfate; L-Arginine; L-Serine; L-Tyrosine; L-Threonine; Adenylyl sulfate; L-Aspartate 4-semialdehyde; Isonocardicin A; 3-(4-Hydroxyphenyl)pyruvate; Nocardicin E; Nocardicin A; 4-Phospho-L-aspartate; (S)-4-Hydroxymandelate; 4-Hydroxyphenylglyoxylate; 2,3,4,5-Tetrahydrodipicolinate; N-Acetyl-L-2-amino-6-oxopimelate; L-4-Hydroxyphenylglycine; SQ 26180; Nocardicin C; Isonocardicin C; Nocardicin G; (2S,4S)-4-Hydroxy-2,3,4,5-tetrahydrodipicolinate; C20911; C20912; C20913; C20914; C20915; C20916; Tabtoxin; Tabtoxinine-beta-lactam; Isotabtoxin; Tabtoxinine-delta-lactam; N1-Acetyl-tabtoxinine-beta-lactam; Sulfazecin; MM 42842; 3alpha-Hydroxy-3-aminoacylmonobactamic acid

This pathway is Monobactam biosynthesis - Clostridium scatologenes.
KEGG pathway csq00261
Class: Metabolism > Biosynthesis of other secondary metabolites

Monobactams are beta-lactam antibiotics containing a monocyclic beta-lactam nucleus, which is structurally different from penicillin and cephalosporin core structures with another fused ring. This diagram shows biosynthesis of nocardicin A, a naturally occurring monobactam, via the pentapeptide formed by condensation of L-4-hydroxyphenylglycine (L-pHPG), L-arginine and L-serine. Other naturally occurring monobactams are also shown but the biosynthetic pathway is not yet fully characterized. Sulfazecin and other 3-aminomonobactamic acid derivatives are derived from serine or threonine, and tabtoxinine-beta-lactam is a phytotoxin. Aztreonam, a synthetic monobactam originally isolated as SQ 26,180 from Chromobacterium violaceum, is the first clinically used monobactam.

[Related pathways]
- Alanine, aspartate and glutamate metabolism; Glycine, serine and threonine metabolism; Lysine biosynthesis; Phenylalanine, tyrosine and tryptophan biosynthesis
